Pathway: Drug metabolism - cytochrome P450 - Pseudonaja textilis (eastern brown snake)
KEGG pathway ptex00982
Organism: Pseudonaja textilis (eastern brown snake) (Eukaryotes > Animals > Reptiles > Squamata)
Projected from a reference pathway through KEGG orthologs, so not all of it need apply to this organism.
Class: Metabolism > Xenobiotics biodegradation and metabolism

Reactions
- Morphine (BAN) => Morphine-3-glucuronide. Morphine + UDP-glucuronate <=> Morphine-3-glucuronide + UDP (R08262, EC 2.4.1.17). Catalysed by glucuronosyltransferase: UGT1A1 (113440946), 113448801.
- Morphine (BAN) => Morphine-6-glucuronide. Morphine + UDP-glucuronate <=> Morphine-6-glucuronide + UDP (R08263, EC 2.4.1.17). Catalysed by glucuronosyltransferase: UGT1A1, 113448801.
- Codeine (USP) => Codeine-6-glucuronide. UDP-glucuronate + Codeine <=> UDP + Codeine-6-glucuronide (R08261, EC 2.4.1.17). Catalysed by glucuronosyltransferase: UGT1A1, 113448801.
- Tamoxifen (INN) => Tamoxifen N-oxide. Tamoxifen + Oxygen + NADPH + H+ <=> Tamoxifen N-oxide + NADP+ + H2O (R08266, EC 1.14.13.8). Catalysed by dimethylaniline monooxygenase (N-oxide forming) / hypotaurine monooxygenase: FMO4 (113438146), 113438148, 113438149, 113438150, FMO1 (113438151), 113438157, 113438163.
- Aldophosphamide => 4-Glutathionyl cyclophosphamide. Aldophosphamide + Glutathione <=> 4-Glutathionyl cyclophosphamide + H2O (R08280, EC 2.5.1.18). Catalysed by glutathione S-transferase: 113432927, 113432929, 113432930, MGST3 (113438167), GSTO1 (113439090), 113440686, 113440709, MGST1 (113444706), 113447069, 113447101, 113453893, 113453894; glutathione S-transferase P: GSTP1 (113450209).
- Aldophosphamide => Alcophosphamide. Aldophosphamide + NADH + H+ <=> Alcophosphamide + NAD+ (R08281, EC 1.1.1.1). Catalysed by S-(hydroxymethyl)glutathione dehydrogenase / alcohol dehydrogenase: 113434838; alcohol dehydrogenase 1/7: 113434835.
- Aldophosphamide => Carboxyphosphamide. Aldophosphamide + NAD+ + H2O <=> Carboxyphosphamide + NADH + H+ (R08282, EC 1.2.1.5). Catalysed by aldehyde dehydrogenase (NAD(P)+): 113441089, 113441135.
- Aldophosphamide => Carboxyphosphamide. Aldophosphamide + NADP+ + H2O <=> Carboxyphosphamide + NADPH + H+ (R08283, EC 1.2.1.5). Catalysed by aldehyde dehydrogenase (NAD(P)+): 113441089, 113441135.
- 2-Phenyl-1,3-propanediol monocarbamate => 3-Carbamoyl-2-phenylpropionaldehyde. 2-Phenyl-1,3-propanediol monocarbamate + NAD+ <=> 3-Carbamoyl-2-phenylpropionaldehyde + NADH + H+ (R08306, EC 1.1.1.1). Catalysed by S-(hydroxymethyl)glutathione dehydrogenase / alcohol dehydrogenase: 113434838; alcohol dehydrogenase 1/7: 113434835.
- 3-Carbamoyl-2-phenylpropionaldehyde => 3-Carbamoyl-2-phenylpropionic acid. 3-Carbamoyl-2-phenylpropionaldehyde + NAD+ + H2O <=> 3-Carbamoyl-2-phenylpropionic acid + NADH + H+ (R08307, EC 1.2.1.5). Catalysed by aldehyde dehydrogenase (NAD(P)+): 113441089, 113441135.
- 4-Hydroxy-5-phenyltetrahydro-1,3-oxazin-2-one => 5-Phenyl-1,3-oxazinane-2,4-dione. 4-Hydroxy-5-phenyltetrahydro-1,3-oxazin-2-one + NAD+ <=> 5-Phenyl-1,3-oxazinane-2,4-dione + NADH + H+ (R08310, EC 1.1.1.1). Catalysed by S-(hydroxymethyl)glutathione dehydrogenase / alcohol dehydrogenase: 113434838; alcohol dehydrogenase 1/7: 113434835.
- Citalopram aldehyde => Citalopram propionic acid. Citalopram aldehyde + H2O + Oxygen <=> Citalopram propionic acid + Hydrogen peroxide (R08349, EC 1.2.3.1). Catalysed by aldehyde oxidase: AOX1 (113433961).
